IMP biosynthesis via salvage pathway in Erwinia piriflorinigrans CFBP 5888

Class: Purine metabolism. Proteins placed by automatic annotation (unreviewed entries).

Sub-pathway: IMP from hypoxanthine
Step 1 of 1: hypoxanthine phosphoribosyltransferase (EC 2.4.2.8). Genes: hpt (EPIR_2844, V5ZAZ5)
  GMP + diphosphate = guanine + 5-phospho-alpha-D-ribose 1-diphosphate [RHEA:25424]
  IMP + diphosphate = hypoxanthine + 5-phospho-alpha-D-ribose 1-diphosphate [RHEA:17973]

Sub-pathway: IMP from inosine
Step 1 of 1: inosine kinase (EC 2.7.1.73). Genes: gsk (EPIR_1098, V5Z5A4)
  guanosine + ATP = GMP + ADP + H(+) [RHEA:27710]
  inosine + ATP = IMP + ADP + H(+) [RHEA:21140]
